Organism: Gossypium hirsutum
Source: MapMan bin assignment (PLAZA 5.0)

Component (2):
Gohir.A09G046500, Gohir.D09G046800

Component MSH3 (2):
Gohir.D12G259600, Gohir.A12G258300

Component MSH6 (2):
Gohir.A07G128100 Gohir.D07G132500

Component MSH7 (2):
Gohir.A06G061200, Gohir.D06G059600

MapMan bin: DNA damage response > mismatch repair (MMR) > MSH2-x mismatch repair heterodimer components
Identifier: 14.7.1
Parent bin: DNA damage response > mismatch repair (MMR)
Child terms with annotated genes: DNA damage response > mismatch repair (MMR) > MSH2-x mismatch repair heterodimer components > component MSH2 (2); DNA damage response > mismatch repair (MMR) > MSH2-x mismatch repair heterodimer components > component MSH3 (2); DNA damage response > mismatch repair (MMR) > MSH2-x mismatch repair heterodimer components > component MSH6 (2); DNA damage response > mismatch repair (MMR) > MSH2-x mismatch repair heterodimer components > component MSH7 (2)
